Organism: [Clostridium] asparagiforme DSM 15981. Proteins placed by automatic annotation (unreviewed entries).

Member: ethanolamine ammonia-lyase (EC 4.3.1.7). Genes: eutB (CLOSTASPAR_00537, C0CU88), eutC (CLOSTASPAR_00538, C0CU89)
  ethanolamine = acetaldehyde + NH4(+) [RHEA:15313]

Pathway: ethanolamine degradation (amine and polyamine degradation) in [Clostridium] asparagiforme DSM 15981.
